A KEGG organism pathway
Organism: Agrobacterium fabrum (Prokaryotes > Bacteria > Alphaproteobacteria > Agrobacterium)
The steps and any description are KEGG's general ones. This genome's genes are matched to them by orthology.

Reaction sequence 1:
1. Octanoyl-[acp] => [Lipoyl-carrier protein E2]-N6-octanoyl-L-lysine. Octanoyl-[acp] + Lipoyl-carrier protein E2 <=> [Lipoyl-carrier protein E2]-N6-octanoyl-L-lysine + Acyl-carrier protein (R12427, EC 2.3.1.181). Catalysed by lipoyl(octanoyl) transferase: lipB (Atu1556).
2. [Lipoyl-carrier protein E2]-N6-octanoyl-L-lysine => Enzyme N6-(dihydrolipoyl)lysine. [Lipoyl-carrier protein E2]-N6-octanoyl-L-lysine + [Fe-S] cluster scaffold protein carrying a [4Fe-4S]2+ cluster + 2 S-Adenosyl-L-methionine + 2 Reduced [2Fe-2S] ferredoxin + 8 H+ <=> Enzyme N6-(dihydrolipoyl)lysine + [Fe-S] cluster scaffold protein + 2 Hydrogen sulfide + 4 Fe2+ + 2 L-Methionine + 2 5'-Deoxyadenosine + 2 Oxidized [2Fe-2S] ferredoxin (R12423, EC 2.8.1.8). Catalysed by lipoyl synthase: lipA (Atu1436).
3. From the substrate of step 1: Octanoyl-[acp] => [Glycine cleavage system H]-N6-octanoyl-L-lysine. Octanoyl-[acp] + Glycine cleavage system H <=> [Glycine cleavage system H]-N6-octanoyl-L-lysine + Acyl-carrier protein (R12428, EC 2.3.1.181). Catalysed by lipoyl(octanoyl) transferase: lipB.
4. [Glycine cleavage system H]-N6-octanoyl-L-lysine => Dihydrolipoylprotein. [Glycine cleavage system H]-N6-octanoyl-L-lysine + [Fe-S] cluster scaffold protein carrying a [4Fe-4S]2+ cluster + 2 S-Adenosyl-L-methionine + 2 Reduced [2Fe-2S] ferredoxin + 8 H+ <=> Dihydrolipoylprotein + [Fe-S] cluster scaffold protein + 2 Hydrogen sulfide + 4 Fe2+ + 2 L-Methionine + 2 5'-Deoxyadenosine + 2 Oxidized [2Fe-2S] ferredoxin (R12424, EC 2.8.1.8). Catalysed by lipoyl synthase: lipA.

Name of this pathway: Lipoic acid metabolism - Agrobacterium fabrum
KEGG pathway atu00785
Class: Metabolism > Metabolism of cofactors and vitamins

Modules complete in this genome:
  Glycine cleavage system (M00621)
  Pyruvate oxidation, pyruvate => acetyl-CoA (M00307)
  Lipoic acid biosynthesis, plants and bacteria, octanoyl-ACP => dihydrolipoyl-E2/H (M00881)
